Menaquinone biosynthesis in Leeuwenhoekiella aestuarii

Class: Quinol/quinone metabolism. Proteins placed by automatic annotation (unreviewed entries).

Sub-pathway: menaquinol from 1,4-dihydroxy-2-naphthoate
Step 1 of 2: 1,4-dihydroxy-2-naphthoate polyprenyltransferase (EC 2.5.1.74). Genes: menA (DSM04_10758, A0A4Q0NPK0)
  an all-trans-polyprenyl diphosphate + 1,4-dihydroxy-2-naphthoate + H(+) = a 2-demethylmenaquinol + CO2 + diphosphate [RHEA:26478]
Step 2 of 2: demethylmenaquinone methyltransferase (EC 2.1.1.163). Genes: menG (DSM04_10288, A0A4V1KPL5)
  a 2-demethylmenaquinol + S-adenosyl-L-methionine = a menaquinol + S-adenosyl-L-homocysteine + H(+) [RHEA:42640]

Not placed at a step:
Member: 2-succinyl-5-enolpyruvyl-6-hydroxy-3-cyclohexene-1-carboxylic-acid synthase (EC 2.2.1.9). Genes: menD (DSM04_102529, A0A4Q0NXE8)
  isochorismate + 2-oxoglutarate + H(+) = 5-enolpyruvoyl-6-hydroxy-2-succinyl-cyclohex-3-ene-1-carboxylate + CO2 [RHEA:25593]
Member: 1,4-dihydroxy-2-naphthoyl-CoA synthase (EC 4.1.3.36). Genes: menB (DSM04_102532, A0A4Q0NXR6)
  2-succinylbenzoyl-CoA + H(+) = 1,4-dihydroxy-2-naphthoyl-CoA + H2O [RHEA:26562]
